Organism: Roseovarius mucosus. Proteins placed by automatic annotation (unreviewed entries).

Sub-pathway: (S)-malate from isocitrate
Step 2 of 2: malate synthase (EC 2.3.3.9). Genes: glcB (ROSMUCSMR3_00981, A0A1V0RL94)
  glyoxylate + acetyl-CoA + H2O = (S)-malate + CoA + H(+) [RHEA:18181]

Pathway: glyoxylate cycle (carbohydrate metabolism) in Roseovarius mucosus.
